A KEGG organism pathway
Organism: Pezoporus occidentalis (night parrot) (Eukaryotes > Animals > Birds > Psittaciformes)
Derived from the reference map by orthology, which does not show that the pathway is active here.
Only part of this genome's gene assignments is listed here.

Reaction sequence 1 (genes listed for only part of it)
1. Propanoyl-CoA <=> Propenoyl-CoA. Propanoyl-CoA + Oxygen <=> Propenoyl-CoA + Hydrogen peroxide (R12356, EC 1.3.3.6). Catalysed by acyl-CoA oxidase: ACOX1 (134170648), ACOX3 (134174113).
2. Propenoyl-CoA <=> 3-Hydroxypropionyl-CoA. 3-Hydroxypropionyl-CoA <=> Propenoyl-CoA + H2O (R03045, EC 4.2.1.17). Catalysed by enoyl-CoA hydratase: ECHS1 (134155714); enoyl-CoA hydratase / 3-hydroxyacyl-CoA dehydrogenase / 3,2-trans-enoyl-CoA isomerase: EHHADH (134157533); enoyl-CoA hydratase / long-chain 3-hydroxyacyl-CoA dehydrogenase: HADHA (134165628).
3. 3-Hydroxypropionyl-CoA => 3-Hydroxypropanoate. 3-Hydroxypropanoate + CoA <=> 3-Hydroxypropionyl-CoA + H2O (R03158, EC 3.1.2.4). Catalysed by 3-hydroxyisobutyryl-CoA hydrolase: HIBCH (134159276).
4. 3-Hydroxypropanoate <=> 3-Oxopropanoate. Reaction R01608.
5. 3-Oxopropanoate => Acetyl-CoA. 3-Oxopropanoate + CoA + NAD+ <=> Acetyl-CoA + CO2 + NADH + H+ (R00705, EC 1.2.1.18, 1.2.1.27). Catalysed by malonate-semialdehyde dehydrogenase (acetylating) / methylmalonate-semialdehyde dehydrogenase: ALDH6A1 (134166274). Alternatively: 3-Oxopropanoate + CoA + NADP+ <=> Acetyl-CoA + CO2 + NADPH + H+ (R00706, EC 1.2.1.18). Catalysed by malonate-semialdehyde dehydrogenase (acetylating) / methylmalonate-semialdehyde dehydrogenase: ALDH6A1.

Reaction sequence 2 (genes listed for only part of it)
1. Propanoyl-CoA => (S)-Methylmalonyl-CoA. ATP + Propanoyl-CoA + HCO3- <=> ADP + Orthophosphate + (S)-Methylmalonyl-CoA (R01859, EC 6.4.1.3). Catalysed by propionyl-CoA carboxylase alpha subunit: PCCA (134166736); propionyl-CoA carboxylase beta subunit: PCCB (134157544).
2. (S)-Methylmalonyl-CoA <=> (R)-Methylmalonyl-CoA. Reaction R02765.
3. (R)-Methylmalonyl-CoA <=> Succinyl-CoA (R00833, EC 5.4.99.2). Catalysed by methylmalonyl-CoA mutase: MMUT (134173963).

Further reactions
  Propanoyl-CoA <=> Propionyladenylate. Propionyladenylate + CoA <=> AMP + Propanoyl-CoA (R00926, EC 6.2.1.1, 6.2.1.17). Catalysed by acetyl-CoA synthetase: ACSS2 (134156221), ACSS1 (134157203); propionyl-CoA synthetase: ACSS3 (134161205).
  Propionyladenylate <=> Propanoate. ATP + Propanoate <=> Diphosphate + Propionyladenylate (R01354, EC 6.2.1.1, 6.2.1.17). Catalysed by acetyl-CoA synthetase: ACSS2, ACSS1; propionyl-CoA synthetase: ACSS3.
  Enzyme N6-(S-propyldihydrolipoyl)lysine => Enzyme N6-(dihydrolipoyl)lysine + Propanoyl-CoA. Propanoyl-CoA + Enzyme N6-(dihydrolipoyl)lysine <=> CoA + Enzyme N6-(S-propyldihydrolipoyl)lysine (R10998, EC 2.3.1.168). Catalysed by 2-oxoisovalerate dehydrogenase E2 component (dihydrolipoyl transacylase): DBT (134157334).
  Enzyme N6-(dihydrolipoyl)lysine => Enzyme N6-(lipoyl)lysine. Enzyme N6-(dihydrolipoyl)lysine + NAD+ <=> Enzyme N6-(lipoyl)lysine + NADH + H+ (R07618, EC 1.8.1.4). Catalysed by dihydrolipoyl dehydrogenase: DLD (134173858).
  Acetyl-CoA => Malonyl-CoA. ATP + Acetyl-CoA + HCO3- <=> ADP + Orthophosphate + Malonyl-CoA (R00742, EC 6.4.1.2). Catalysed by acetyl-CoA carboxylase / biotin carboxylase 2: ACACB (134161963); acetyl-CoA carboxylase / biotin carboxylase 1: ACACA (134162180).
  Malonyl-CoA => Acetyl-CoA. Malonyl-CoA <=> Acetyl-CoA + CO2 (R00233, EC 4.1.1.9). Catalysed by malonyl-CoA decarboxylase: MLYCD (134163470).
  (S)-Methylmalonyl-CoA => Propanoyl-CoA. (S)-Methylmalonyl-CoA <=> Propanoyl-CoA + CO2 (R00923, EC 4.1.1.-). Catalysed by ethylmalonyl-CoA/methylmalonyl-CoA decarboxylase: ECHDC1 (134170697).
  (S)-Methylmalonate semialdehyde => Propanoyl-CoA. (S)-Methylmalonate semialdehyde + CoA + NAD+ <=> Propanoyl-CoA + CO2 + NADH + H+ (R00935, EC 1.2.1.27). Catalysed by malonate-semialdehyde dehydrogenase (acetylating) / methylmalonate-semialdehyde dehydrogenase: ALDH6A1.
  Succinate <=> Succinyl-CoA. GTP + Succinate + CoA <=> GDP + Orthophosphate + Succinyl-CoA (R00432, EC 6.2.1.4). Catalysed by succinyl-CoA synthetase alpha subunit: SUCLG1 (134166573); succinyl-CoA synthetase beta subunit: SUCLA2 (134157909), SUCLG2 (134169580).
  2-Hydroxybutanoic acid <=> 2-Oxobutanoate. 2-Hydroxybutanoic acid + NAD+ <=> 2-Oxobutanoate + NADH + H+ (R01000, EC 1.1.1.27). Catalysed by L-lactate dehydrogenase: 134168444, LDHB (134172041).

This pathway is Propanoate metabolism - Pezoporus occidentalis (night parrot).
KEGG pathway pocc00640
Class: Metabolism > Carbohydrate metabolism
